EMBL GEMs Corynebacterium nuruki S6 4: Purine and Pyrimidine Biosynthesis
Organism: Corynebacterium nuruki S6 4
21 reactions and 21 genes.
The model file names no subsystems; reactions are grouped by the subsystem or pathway that their identifiers have in BiGG, VMH, KEGG or MetaCyc, so a group may be only a fragment of its pathway.

1. Adenylosuccinate synthase, EC 6.3.4.4
   L-Aspartate + GTP + IMP => N6-(1,2-Dicarboxyethyl)-AMP + GDP + 2 H+ + Phosphate  (cytosol)
   Genes: WP_010120379.1

2. Adenylsuccinate lyase, EC 4.3.2.2
   N6-(1,2-Dicarboxyethyl)-AMP <=> AMP + Fumarate  (cytosol)
   Genes: WP_010120030.1

3. Adenylosuccinate lyase, EC 4.3.2.2
   (S)-2-[5-Amino-1-(5-phospho-D-ribosyl)imidazole-4-carboxamido]succinate <=> 5-Amino-1-(5-Phospho-D-ribosyl)imidazole-4-carboxamide + Fumarate  (cytosol)
   Genes: WP_010120030.1

4. Phosphoribosylaminoimidazolecarboxamide formyltransferase, EC 2.1.2.3
   10-Formyltetrahydrofolate + 5-Amino-1-(5-Phospho-D-ribosyl)imidazole-4-carboxamide <=> 5-Formamido-1-(5-phospho-D-ribosyl)imidazole-4-carboxamide + 5,6,7,8-Tetrahydrofolate  (cytosol)
   Genes: WP_010119608.1

5. IMP cyclohydrolase, EC 3.5.4.10
   H2O + IMP <=> 5-Formamido-1-(5-phospho-D-ribosyl)imidazole-4-carboxamide  (cytosol)
   Genes: WP_010119608.1

6. Phosphoribosylglycinamide formyltransferase, EC 2.1.2.2
   10-Formyltetrahydrofolate + N1-(5-Phospho-D-ribosyl)glycinamide <=> N2-Formyl-N1-(5-phospho-D-ribosyl)glycinamide + H+ + 5,6,7,8-Tetrahydrofolate  (cytosol)
   Genes: WP_040429974.1

7. Phosphoribosylformylglycinamidine synthase, EC 6.3.5.3
   ATP + N2-Formyl-N1-(5-phospho-D-ribosyl)glycinamide + L-Glutamine + H2O => ADP + 2-(Formamido)-N1-(5-phospho-D-ribosyl)acetamidine + L-Glutamate + H+ + Phosphate  (cytosol)
   Genes: WP_010121519.1 or (WP_010119995.1 and WP_010119998.1)

8. Phosphoribosylaminoimidazole synthase, EC 6.3.3.1
   ATP + 2-(Formamido)-N1-(5-phospho-D-ribosyl)acetamidine => ADP + 5-amino-1-(5-phospho-D-ribosyl)imidazole + 2 H+ + Phosphate  (cytosol)
   Genes: WP_010119990.1

9. Aspartate carbamoyltransferase, EC 2.1.3.2
   L-Aspartate + Carbamoyl phosphate => N-Carbamoyl-L-aspartate + H+ + Phosphate  (cytosol)
   Genes: WP_010118661.1

10. Dihydroorotase, EC 3.5.2.3
   (S)-Dihydroorotate + H2O <=> N-Carbamoyl-L-aspartate + H+  (cytosol)
   Genes: WP_010118660.1

11. CTP synthase (glutamine), EC 6.3.4.2
   ATP + L-Glutamine + H2O + UTP => ADP + CTP + L-Glutamate + 2 H+ + Phosphate  (cytosol)
   Genes: WP_010118348.1

12. Dihydoorotic acid dehydrogenase (quinone8)
   (S)-Dihydroorotate + Ubiquinone-8 => Orotate + Ubiquinol-8  (cytosol)
   Genes: WP_010118529.1

13. Orotate phosphoribosyltransferase, EC 2.4.2.10
   Orotidine 5'-phosphate + Diphosphate <=> Orotate + 5-Phospho-alpha-D-ribose 1-diphosphate  (cytosol)
   Genes: WP_010120397.1

14. Glutamine phosphoribosyldiphosphate amidotransferase, EC 2.4.2.14
   L-Glutamine + H2O + 5-Phospho-alpha-D-ribose 1-diphosphate => L-Glutamate + Diphosphate + 5-Phospho-beta-D-ribosylamine  (cytosol)
   Genes: WP_010119855.1 or WP_010122178.1

15. Phosphoribosylglycinamide synthase, EC 6.3.4.13
   ATP + Glycine + 5-Phospho-beta-D-ribosylamine <=> ADP + N1-(5-Phospho-D-ribosyl)glycinamide + H+ + Phosphate  (cytosol)
   Genes: WP_010120037.1

16. GAR transformylase-T, EC 2.1.2.-
   ATP + Formate + N1-(5-Phospho-D-ribosyl)glycinamide => ADP + N2-Formyl-N1-(5-phospho-D-ribosyl)glycinamide + H+ + Phosphate  (cytosol)
   Genes: WP_010120329.1

17. Dihydroorotic acid (menaquinone-8)
   (S)-Dihydroorotate + Menaquinone 8 => Menaquinol 8 + Orotate  (cytosol)
   Genes: WP_010118529.1

18. GMP synthase, EC 6.3.5.2
   ATP + Ammonium + Xanthosine 5'-phosphate => AMP + GMP + 2 H+ + Diphosphate  (cytosol)
   Genes: WP_010121197.1

19. GMP synthase, EC 6.3.5.2
   ATP + L-Glutamine + H2O + Xanthosine 5'-phosphate => AMP + L-Glutamate + GMP + 2 H+ + Diphosphate  (cytosol)
   Genes: WP_010121197.1 or WP_050801960.1

20. Orotidine-5'-phosphate decarboxylase, EC 4.1.1.23
   H+ + Orotidine 5'-phosphate => CO2 + UMP  (cytosol)
   Genes: WP_010118654.1

21. Phosphoribosylaminoimidazolesuccinocarboxamide synthase, EC 6.3.2.6
   5-amino-1-(5-phospho-D-ribosyl)imidazole-4-carboxylate + L-Aspartate + ATP => (S)-2-[5-Amino-1-(5-phospho-D-ribosyl)imidazole-4-carboxamido]succinate + ADP + H+ + Phosphate  (cytosol)
   Genes: WP_010120004.1

Genes: WP_010120030.1, WP_010120379.1, WP_010119608.1, WP_010118661.1, WP_010118348.1, WP_010118529.1, WP_010118660.1, WP_040429974.1, WP_010120329.1, WP_010119855.1, WP_010122178.1, WP_010121197.1, WP_050801960.1, WP_010118654.1, WP_010120397.1, WP_010120037.1, WP_010119990.1, WP_010120004.1, WP_010121519.1, WP_010119995.1, WP_010119998.1